Organism: Corallococcus carmarthensis. Proteins placed by automatic annotation (unreviewed entries).

Sub-pathway: 7,8-dihydroneopterin triphosphate from GTP
Step 1 of 1: GTP cyclohydrolase I (EC 3.5.4.16). Genes: D7X32_17460 (A0A3A8K1S5)
  GTP + H2O = 7,8-dihydroneopterin 3'-triphosphate + formate + H(+) [RHEA:17473]

Pathway: 7,8-dihydroneopterin triphosphate biosynthesis (cofactor biosynthesis) in Corallococcus carmarthensis.
